A KEGG organism pathway
Organism: Xiphophorus couchianus (Monterrey platyfish) (Eukaryotes > Animals > Fishes > other Teleostei)
Projected from a reference pathway through KEGG orthologs, so not all of it need apply to this organism.

## Reactions
  Phosphatidylcholine => Linoleate. Phosphatidylcholine + H2O <=> 1-Acyl-sn-glycero-3-phosphocholine + Linoleate (R07064, EC 3.1.1.4). Catalysed by secretory phospholipase A2: proca1 (114133612), pla2g12b (114137488), 114143999, pla2g12a (114145243), 114149980, pla2g3 (114149997), 114154100, 114155010, 114155011, pla2g10 (114159392); phospholipase B1, membrane-associated: 114158248, 114158411; cytosolic phospholipase A2: pla2g4c (114148573), pla2g4ab (114150820); calcium-independent phospholipase A2: pla2g6 (114145201); HRAS-like suppressor 3: 114133820, 114139641, plaat1l (114140651), 114153959.
  Linoleate => 9(10)-EpOME. Linoleate + Oxygen + NADPH + H+ <=> 9(10)-EpOME + NADP+ + H2O (R07055, EC 1.14.14.1). Catalysed by cytochrome P450 family 2 subfamily J: 114150919, 114150920, 114150922; cytochrome P450 family 3 subfamily A: 114138344, 114138479, 114144494, 114144495.
  Linoleate => 12(13)-EpOME. Linoleate + Oxygen + NADPH + H+ <=> 12(13)-EpOME + NADP+ + H2O (R07056, EC 1.14.14.1). Catalysed by cytochrome P450 family 2 subfamily J: 114150919, 114150920, 114150922; cytochrome P450 family 3 subfamily A: 114138344, 114138479, 114144494, 114144495.

The pathway described above: Linoleic acid metabolism - Xiphophorus couchianus (Monterrey platyfish)
KEGG pathway xco00591
Class: Metabolism > Lipid metabolism
